Organism: SAR92 clade bacterium H455, genome GCA_024802545.1 (Gammaproteobacteria); 6 of 6 orthologous groups of one pathway present.

- GdhA, Glutamate dehydrogenase (COG0334; EC 1.4.1.2;EC 1.4.1.4): NYF23_05500 (UVW36065.1, 365 aa)
  L-glutamate + NAD(+) + H2O = 2-oxoglutarate + NH4(+) + NADH + H(+); L-glutamate + NADP(+) + H2O = 2-oxoglutarate + NH4(+) + NADPH + H(+)
- GlnA, Glutamine synthetase (COG0174; EC 6.3.1.2): NYF23_01725 (UVW35340.1, 468 aa), NYF23_05255 (UVW36018.1, 456 aa), NYF23_08025 (UVW33984.1, 447 aa)
  L-glutamate + NH4(+) + ATP = L-glutamine + ADP + phosphate + H(+)
- GltB1, Glutamate synthase domain 1 (COG0067; EC 1.4.1.13): NYF23_11265 (UVW34582.1, 1485 aa)
  2 L-glutamate + NADP(+) = L-glutamine + 2-oxoglutarate + NADPH + H(+)
- GltB2, Glutamate synthase domain 2 (COG0069; EC 1.4.1.13): NYF23_11265 (UVW34582.1, 1485 aa)
  2 L-glutamate + NADP(+) = L-glutamine + 2-oxoglutarate + NADPH + H(+)
- GltB3, Glutamate synthase domain 3 (COG0070; EC 1.4.1.13): NYF23_11265 (UVW34582.1, 1485 aa)
  2 L-glutamate + NADP(+) = L-glutamine + 2-oxoglutarate + NADPH + H(+)
- GltD, NADPH-dependent glutamate synthase small chain (COG0493; EC 1.4.1.13): NYF23_04530 (UVW35881.1, 712 aa), NYF23_06890 (UVW33773.1, 674 aa), NYF23_08620 (UVW34093.1, 677 aa), NYF23_11260 (UVW34581.1, 474 aa)
  2 L-glutamate + NADP(+) = L-glutamine + 2-oxoglutarate + NADPH + H(+)

Pathway or system: Glutamine biosynthesis.
